A KEGG organism pathway
Organism: Candidatus Nitrospira kreftii (Prokaryotes > Bacteria > Nitrospirota > Nitrospira)
The steps and any description are KEGG's general ones. This genome's genes are matched to them by orthology.

Reactions
Anthraniloyl-CoA => 2-Methylquinolin-4-ol. Anthraniloyl-CoA + 2 Malonyl-CoA <=> 2-Methylquinolin-4-ol + 3 CO2 + 3 CoA (R12049, EC 2.3.1.-). Catalysed by acyl carrier protein: Nkreftii_000199, Nkreftii_000951, Nkreftii_001774.
Phosphoenolpyruvate <=> 3-Phosphonopyruvate (R00661, EC 5.4.2.9). Catalysed by phosphoenolpyruvate phosphomutase: Nkreftii_001262.
3-Phosphonopyruvate => Phosphonoacetaldehyde. 3-Phosphonopyruvate <=> Phosphonoacetaldehyde + CO2 (R04053, EC 4.1.1.82). Catalysed by phosphonopyruvate decarboxylase: Nkreftii_003418.

This pathway is Biosynthesis of various antibiotics - Candidatus Nitrospira kreftii.
KEGG pathway nkf00998
Class: Metabolism > Biosynthesis of other secondary metabolites
